Glycine and Serine Metabolism in Nodularia spumigena CCY9414
Subsystem of EMBL GEMs Nodularia spumigena CCY9414, a genome-scale metabolic model of Nodularia spumigena CCY9414. It holds 9 reactions and 7 genes.
The model file names no subsystems; reactions are grouped by the subsystem or pathway that their identifiers have in BiGG, VMH, KEGG or MetaCyc, so a group may be only a fragment of its pathway.

1. Alanine glyoxylate aminotransferase  irreversible (AGTi), EC 2.6.1.44
   L-Alanine + Glyoxylate ⇌ Glycine + Pyruvate  (cytosol)
   Genes: WP_006196897.1

2. Glycine hydroxymethyltransferase, reversible (GHMT2r), EC 2.1.2.1
   L-Serine + 5,6,7,8-Tetrahydrofolate ⇌ Glycine + H2O + 5,10-Methylenetetrahydrofolate  (cytosol)
   Genes: WP_006198998.1

3. D-serine dehydrogenase (DSERDHr)
   NADP+ + D-Serine ⇌ 2-Aminomalonate semialdehyde + H+ + NADPH  (cytosol)
   Genes: WP_006197499.1

4. L-serine dehydrogenase (LSERDHr), EC 1.1.1.276
   NADP+ + L-Serine ⇌ 2-Aminomalonate semialdehyde + H+ + NADPH  (cytosol)
   Genes: WP_006194337.1 or WP_006197499.1

5. Phosphoglycerate dehydrogenase (PGCD), EC 1.1.1.95
   3-Phospho-D-glycerate + NAD+ → 3-Phosphohydroxypyruvate + H+ + NADH  (cytosol)
   Genes: WP_006194093.1

6. Phosphoserine transaminase (PSERT), EC 2.6.1.52
   3-Phosphohydroxypyruvate + L-Glutamate → 2-Oxoglutarate + O-Phospho-L-serine  (cytosol)

7. Phosphoserine phosphatase (L-serine) (PSP_L), EC 3.1.3.3
   H2O + O-Phospho-L-serine → Phosphate + L-Serine  (cytosol)

8. L-serine deaminase (SERD_L), EC 4.3.1.19
   L-Serine → Ammonium + Pyruvate  (cytosol)
   Genes: WP_006194100.1

9. L-threonine dehydrogenase (THRD), EC 1.1.1.103
   NAD+ + L-Threonine → L-2-Amino-3-oxobutanoate + H+ + NADH  (cytosol)
   Genes: WP_006198650.1

Genes: WP_006196897.1, WP_006197499.1, WP_006198998.1, WP_006194337.1, WP_006194093.1, WP_006194100.1, WP_006198650.1